Pyrimidine degradation in Sediminicola YIK13

Genome GCF_001430825.1 (Bacteroidota); 4 of 7 orthologous groups present.

- RidA, Enamine deaminase RidA (COG0251; EC 3.5.99.10): SB49_RS01320 (WP_062053133.1, 171 aa), SB49_RS02290 (WP_062053463.1, 126 aa), SB49_RS08540 (WP_062055670.1, 150 aa)
- NfnB, Malonic semialdehyde reductase (COG0778; EC 1.1.1.298): SB49_RS00860 (WP_062052979.1, 210 aa), SB49_RS03190 (WP_062053778.1, 201 aa), SB49_RS03270 (WP_062053802.1, 213 aa), SB49_RS10970 (WP_062056523.1, 184 aa)
- YdfG, 3-hydroxy acid dehydrogenase (COG4221; 1.1.1.298;EC 1.1.1.381): SB49_RS12800 (WP_062057176.1, 237 aa), SB49_RS12975 (WP_062057234.1, 253 aa)
- RutF, NADH-flavin reductase (COG1853; EC 1.5.1.42): SB49_RS00580 (WP_062052877.1, 214 aa), SB49_RS08180 (WP_062055562.1, 203 aa), SB49_RS13625 (WP_062059242.1, 291 aa)
Not found in this genome: SsuD (COG2141), PncA (COG1335), UraA (COG2233)
